# Cellular respiration > oxidative phosphorylation > NADH dehydrogenase complex > module P (proton translocation) > component ND3/NQO7

Organism: Physcomitrium patens
Source: MapMan bin assignment (PLAZA 5.0)

Genes assigned to this bin (1):
- Pp3c21_8460

Identifier: 2.4.1.3.3
Parent bin: Cellular respiration > oxidative phosphorylation > NADH dehydrogenase complex > module P (proton translocation)
